L-tryptophan biosynthesis in Amaricoccus solimangrovi

Class: Amino-acid biosynthesis. Proteins placed by automatic annotation (unreviewed entries).

Sub-pathway: L-tryptophan from chorismate
Step 1 of 5: anthranilate synthase (EC 4.1.3.27). Genes: trpE (FJM51_20030, A0A501WBQ4)
  chorismate + L-glutamine = anthranilate + pyruvate + L-glutamate + H(+) [RHEA:21732]
Step 2 of 5: anthranilate phosphoribosyltransferase (EC 2.4.2.18). Genes: trpD (FJM51_01480, A0A501WZA3)
  N-(5-phospho-beta-D-ribosyl)anthranilate + diphosphate = 5-phospho-alpha-D-ribose 1-diphosphate + anthranilate [RHEA:11768]
Step 3 of 5: phosphoribosylanthranilate isomerase (EC 5.3.1.24). Genes: trpF (FJM51_12615, A0A501WTD8)
  N-(5-phospho-beta-D-ribosyl)anthranilate = 1-(2-carboxyphenylamino)-1-deoxy-D-ribulose 5-phosphate [RHEA:21540]
Step 4 of 5: indole-3-glycerol-phosphate synthase (EC 4.1.1.48). Genes: trpC (FJM51_01475, A0A501WVF6)
  1-(2-carboxyphenylamino)-1-deoxy-D-ribulose 5-phosphate + H(+) = (1S,2R)-1-C-(indol-3-yl)glycerol 3-phosphate + CO2 + H2O [RHEA:23476]
Step 5 of 5: tryptophan synthase (EC 4.2.1.20). Genes: trpA (FJM51_11675, A0A501WMB8), trpB (FJM51_12620, A0A501WMY8)
  (1S,2R)-1-C-(indol-3-yl)glycerol 3-phosphate + L-serine = D-glyceraldehyde 3-phosphate + L-tryptophan + H2O [RHEA:10532]
